AGORA2 Proteiniphilum acetatigenes DSM 18083: Glycolysis/gluconeogenesis
Organism: Proteiniphilum acetatigenes DSM 18083
23 reactions and 32 genes.
Reactions are grouped by the subsystem they have in other AGORA2 strains.

1. Acetyl Coenzyme A Synthetase, EC 6.2.1.1
   Acetate + ATP + CoA → Acetyl-CoA + AMP + Diphosphate  (cytoplasm)
   Genes: F597_RS0108500

2. pyruvate dehydrogenase (dihydrolipoamide) reversible, EC 2.3.1.12
   S-Acetyldihydrolipoamide + CoA ⇌ Acetyl-CoA + dihydrolipoamide  (cytoplasm)
   Genes: F597_RS0117565 or F597_RS0101265 or F597_RS0116865

3. pyruvate dehydrogenase (dihydrolipoamide dehydrogenase), EC 1.8.1.4
   dihydrolipoamide + NAD+ → H+ + lipoamide + NADH  (cytoplasm)
   Genes: F597_RS0116860 or F597_RS0101260

4. alcohol dehydrogenase (ethanol), EC 1.1.1.1, 1.1.1.71
   Ethanol + NAD+ ⇌ Acetaldehyde + H+ + NADH  (cytoplasm)
   Genes: F597_RS0112740

5. Enolase, EC 4.2.1.11
   D-Glycerate 2-phosphate ⇌ H2O + Phosphoenolpyruvate  (cytoplasm)
   Genes: F597_RS0100375 or F597_RS0106335

6. Pyruvate Kinase, EC 2.7.1.40
   ADP + H+ + Phosphoenolpyruvate → ATP + Pyruvate  (cytoplasm)
   Genes: F597_RS0104570

7. Pyruvate,phosphate dikinase., EC 2.7.9.1
   ATP + phosphate + Pyruvate → AMP + H+ + Phosphoenolpyruvate + Diphosphate  (cytoplasm)
   Genes: F597_RS0118425

8. phosphoenolpyruvate synthase, EC 2.7.9.2
   ATP + H2O + Pyruvate → AMP + 2 H+ + Phosphoenolpyruvate + phosphate  (cytoplasm)
   Genes: F597_RS0104835

9. aldose 1-epimerase (glucose), reversible, EC 5.1.3.3
   beta D-glucose ⇌ D-glucose  (cytoplasm)
   Genes: F597_RS0107835 or F597_RS0101520 or F597_RS0116160 or F597_RS0111580

10. Hexokinase (D-Glucose:ATP), EC 2.7.1.1, 2.7.1.2
   ATP + D-glucose → ADP + D-Glucose 6-phosphate + H+  (cytoplasm)
   Genes: F597_RS0103020 or F597_RS0110765

11. alpha-D-Glucose 6-phosphate ketol-isomerase, EC 5.3.1.9
   D-Glucose 6-phosphate ⇌ beta-D-glucose 6-phosphate  (cytoplasm)
   Genes: F597_RS0119250

12. beta-D-Glucose 6-phosphate ketol-isomerase, EC 5.3.1.9
   beta-D-glucose 6-phosphate ⇌ D-Fructose 6-phosphate  (cytoplasm)
   Genes: F597_RS0119250

13. Phosphofructokinase, EC 2.7.1.11
   ATP + D-Fructose 6-phosphate → ADP + D-Fructose 1,6-bisphosphate + H+  (cytoplasm)
   Genes: F597_RS0108865 or F597_RS0113440

14. Fructose-Bisphosphate Aldolase, EC 4.1.2.13
   D-Fructose 1,6-bisphosphate ⇌ Dihydroxyacetone phosphate + Glyceraldehyde 3-phosphate  (cytoplasm)
   Genes: F597_RS0116505 or F597_RS0109335

15. Triose-Phosphate Isomerase, EC 5.3.1.1
   Dihydroxyacetone phosphate ⇌ Glyceraldehyde 3-phosphate  (cytoplasm)
   Genes: F597_RS0111675 or F597_RS0111670

16. Glyceraldehyde-3-Phosphate Dehydrogenase, EC 1.2.1.12, 1.2.1.59
   Glyceraldehyde 3-phosphate + NAD+ + phosphate ⇌ 3-Phospho-D-glyceroyl phosphate + H+ + NADH  (cytoplasm)
   Genes: F597_RS0114305 or F597_RS0110055

17. Phosphoglycerate Kinase, EC 2.7.2.3
   3-Phospho-D-glycerate + ATP ⇌ 3-Phospho-D-glyceroyl phosphate + ADP  (cytoplasm)
   Genes: F597_RS0104735

18. Glucose-6-Phosphate Isomerase, EC 5.3.1.9
   D-Glucose 6-phosphate ⇌ D-Fructose 6-phosphate  (cytoplasm)
   Genes: F597_RS0119250

19. phosphoglucomutase, EC 5.4.2.2
   beta D-Glucose 1-phosphate ⇌ beta-D-glucose 6-phosphate  (cytoplasm)
   Genes: F597_RS0109405 or F597_RS0119240

20. Phosphoglucomutase, EC 5.4.2.2, 5.4.2.5, 5.4.2.8
   D-Glucose 1-phosphate ⇌ D-Glucose 6-phosphate  (cytoplasm)
   Genes: F597_RS0114375

21. ATPD-glucose 6-phosphotransferase, EC 2.7.1.1
   ATP + beta D-glucose → ADP + beta-D-glucose 6-phosphate + H+  (cytoplasm)
   Genes: F597_RS0103020 or F597_RS0110765

22. Phosphofructokinase, EC 2.7.1.11
   ATP + D-Tagatose 6-phosphate → ADP + H+ + D-Tagatose 1,6-biphosphate  (cytoplasm)
   Genes: F597_RS0113440 or F597_RS0108865

23. Phosphoglycerate Mutase, EC 5.4.2.1, 5.4.2.11, 5.4.2.12
   D-Glycerate 2-phosphate ⇌ 3-Phospho-D-glycerate  (cytoplasm)
   Genes: F597_RS0103415

Genes: F597_RS0108500, F597_RS0112740, F597_RS0100375, F597_RS0106335, F597_RS0116505, F597_RS0109335, F597_RS0119250, F597_RS0107835, F597_RS0101520, F597_RS0116160, F597_RS0111580, F597_RS0114305, F597_RS0110055, F597_RS0103020, F597_RS0110765, F597_RS0117565, F597_RS0101265, F597_RS0116865, F597_RS0116860, F597_RS0101260, F597_RS0108865, F597_RS0113440, F597_RS0104735, F597_RS0103415, F597_RS0114375, F597_RS0109405, F597_RS0119240, F597_RS0118425, F597_RS0104835, F597_RS0104570, F597_RS0111675, F597_RS0111670